Tight junction - Zonotrichia albicollis (white-throated sparrow)
KEGG pathway zab04530
Organism: Zonotrichia albicollis (white-throated sparrow) (Eukaryotes > Animals > Birds > Passeriformes)
Genes are placed on KEGG's reference pathway by orthology. The organism may not use every step.
Class: Cellular Processes > Cellular community - eukaryotes

[Interactions and regulation (reference wiring, genes placed by orthology)]
- CDC42 activates PARD6A/PARD6B/PARD6G.
- PARD6A/PARD6B/PARD6G binds PALS1 and PRKCI/PRKCZ.
- PRKCI/PRKCZ binds AMOT/AMOTL2/AMOTL1.
- PRKCI/PRKCZ activates PARD3 and LLGL1/LLGL2 by phosphorylation.
- AMOT/AMOTL2/AMOTL1 inhibits ARHGAP17.
- ARHGAP17 inhibits CDC42 and RAC1.
- PARD3 inhibits TIAM1.
- TIAM1 activates RAC1.
- LLGL1/LLGL2 binds DLG1.
- PALS1 binds MPP4, PATJ and MPDZ.
- PATJ binds AMOT/AMOTL2/AMOTL1.
- MPDZ binds AMOT/AMOTL2/AMOTL1.
- PPP2CB group (PPP2CB, PPP2CA, PPP2R2D, PPP2R2B, PPP2R2A, PPP2R2C) inhibits PRKCI/PRKCZ by dephosphorylation.
- NF2 group (NF2, 102068488 [NF2], 102068665 [NF2], 102065017 [NF2], 102070153 [NF2], 102074808 [NF2]) inhibits AMOT/AMOTL2/AMOTL1.
- CLDN12 group (CLDN12, CLDN23, CLDN34, CLDN20, CLDN18, CLDN25, CLDN4, CLDN11, CLDN1, CLDN16, CLDN14, CLDN19, CLDN10, 102062714 [CLDN], 102067451 [CLDN], 102074340 [CLDN], 102061912 [CLDN]) binds CLDN12 group.
- CLDN12 group binds TJP3, PARD3 and TJP1.
- TJP3 binds PATJ.
- TJP1 binds TJAP1.
- TJAP1 binds the complex of DLG3 + DLG2.
- TJP1 binds CGN and CGNL1.
- CGN activates GATA4.
- GATA4 induces expression of CLDN12 group.
- OCLN binds OCLN.
- OCLN binds PARD3 and TJP1.
- JAM2/JAM3 binds JAM2/JAM3.
- JAM2/JAM3 binds PARD3 and TJP1.
- POPDC1 binds POPDC1.
- POPDC1 binds TJP1.
- RHOA activates GATA4.
- NEDD4/NEDD4L ubiquitinates DLG3.
- MARVELD3/102062050 [MARVELD3] binds MARVELD3/102062050 [MARVELD3].
- MARVELD3/102062050 [MARVELD3] inhibits MAP3K1.
- MAP3K1 activates MAPK8/MAPK9/MAPK10 by phosphorylation.
- MAPK8/MAPK9/MAPK10 activates JUN by phosphorylation.
- JUN induces expression of 102062032 [CD1].
- TJP1 inhibits YBX3.
- CFTR binds TJP1.
- HSPA4 inhibits TJP1.
- YBX3 activates CCND1.
- YBX3 induces expression of PCNA.
- YBX3 represses expression of ERBB2.
- Calcium cation activates MAP3K5.
- MAPK8/MAPK9/MAPK10 activates SRC.
- SRC activates TJP1 and OCLN by phosphorylation.
- PRKCE activates EZR/RDX/MSN by phosphorylation.
- EZR/RDX/MSN binds ACTB.
- TJP1 binds CTTN/102066274 [CTTN].
- CGN binds ARHGEF18.
- ARHGEF18 activates RHOA.
- ARHGEF18 binds PATJ.
- RHOA activates ROCK1/ROCK2.
- ROCK1/ROCK2 activates MYL2.
- CTTN/102066274 [CTTN] binds ACTR2 group (ACTR2, ACTR3, ACTR3B, ARPC5, ARPC5L, ARPC4, ARPC3, ARPC1A, ARPC1B, ARPC2), ACTB and WHAMM.
- PPP2CB group inhibits OCLN by dephosphorylation.
- The complex of ACTR2 group + ACTB + WHAMM binds ACTR2 group.
- PARD3 activates PATJ.
- IGSF5 binds IGSF5.
- IGSF5 binds MAGI1.
- MAGI1 binds SYNPO and ACTN1.
- ACTN1 binds MICALL2.
- MICALL2 binds RAB8A/RAB8B.
- RAPGEF6 activates RAP1A.
- RAP1A indirectly activates ITGB1.
- PRKCI/PRKCZ inhibits EPB41L4B by phosphorylation.
- PRKCI/PRKCZ binds PARD6A/PARD6B/PARD6G.
- PRKCI/PRKCZ activates STK11 by phosphorylation.
- EPB41L4B activates ARHGEF18.
- STK11 activates PRKAA1 group (PRKAA1, PRKAA2, PRKAB1, PRKAB2, PRKAG1, PRKAG3, PRKAG2) by phosphorylation.
- STK11 activates ARHGEF18.
- PRKAA1 group indirectly activates MYL2 by phosphorylation.
- MYL2 activates MYH11 group (MYH11, MYH9, MYH10, MYL9, 102074826 [MYL12], 102075006 [MYL12]).
- ACTB binds SYNPO and ACTN1.
- MARVELD2 binds MARVELD2.
- MARVELD2 binds TJP1 and TUBA8 group (TUBA8, 102066736 [TUBA], 102060707 [TUBA], 102067954 [TUBA], 102068137 [TUBA]).
- TUBA8 group activates CDC42.
- CDC42 activates WHAMM.
- WHAMM binds ACTR2 group and ACTB.
- ACTR2 group binds ACTB.
- TJP1 binds TUBA8 group.
- AFDN binds TJP1/TJP2 and RAP1A.
- TJP1/TJP2 binds RAPGEF2.
- RAPGEF2 activates RAP2C.
- RAP2C inhibits RHOA.

[Genes]
- CLDN12 (102071449): claudin-12 [K06087]
- CLDN23 (102066303): claudin-23 [K06087]
- CLDN34 (102060625): claudin-34 [K06087]
- CLDN20 (102067966): claudin-20 [K06087]
- CLDN18 (102073884): claudin-18 isoform X1 [K06087]
- 102062714: claudin-19 isoform X2 [K06087]
- 102067451: claudin-16 isoform X2 [K06087]
- CLDN25 (102070966): putative claudin-25 [K06087]
- CLDN4 (102062084): claudin-4 [K06087]
- 102074340: claudin-22 [K06087]
- CLDN11 (102065569): claudin-11 [K06087]
- CLDN1 (102074405): claudin-1 [K06087]
- CLDN16 (102074594): claudin-16 [K06087]
- CLDN14 (102067688): claudin-14 [K06087]
- 102061912: claudin-4 [K06087]
- CLDN19 (102067626): claudin-19 isoform X1 [K06087]
- CLDN10 (102067818): claudin-10 [K06087]
- OCLN (102064041): occludin [K06088]
- JAM2 (102069585): junctional adhesion molecule B [K06735]
- JAM3 (102062253): junctional adhesion molecule C [K06785]
- POPDC1 (102069252): blood vessel epicardial substance [K21108]
- CDC42 (102065299): cell division control protein 42 homolog isoform X1 [K04393]
- PARD6A (102067027): partitioning defective 6 homolog alpha [K06093]
- PARD6B (102063907): partitioning defective 6 homolog beta [K06093]
- PARD6G (102062757): partitioning defective 6 homolog gamma [K06093]
- PALS1 (102073221): MAGUK p55 subfamily member 5 [K06091]
- MPP4 (102067951): LOW QUALITY PROTEIN: MAGUK p55 subfamily member 4 [K21109]
- TJP3 (102074174): tight junction protein ZO-3 [K06097]
- PATJ (102067033): inaD-like protein [K06092]
- MPDZ (102072416): multiple PDZ domain protein isoform X1 [K06095]
- PRKCZ (102068830): protein kinase C zeta type [K18952; EC 2.7.11.13]
- PRKCI (102064858): protein kinase C iota type [K06069; EC 2.7.11.13]
- AMOT (102061269): angiomotin [K16819]
- AMOTL2 (102068634): angiomotin-like protein 2 [K06104]
- AMOTL1 (102075029): angiomotin-like protein 1 [K06104]
- ARHGAP17 (102065485): rho GTPase-activating protein 17 [K20638]
- RAC1 (102073929): ras-related C3 botulinum toxin substrate 1 [K04392]
- NF2 (102064960): merlin isoform X1 [K16684]
- 102068488: merlin [K16684]
- 102068665: merlin [K16684]
- 102065017: merlin [K16684]
- 102070153: merlin [K16684]
- 102074808: merlin isoform X1 [K16684]
- LLGL1 (102068651): lethal(2) giant larvae protein homolog 1 [K06094]
- LLGL2 (102063441): lethal(2) giant larvae protein homolog 2 [K06094]
- DLG1 (102068932): disks large homolog 1 isoform X1 [K12076]
- PPP2CB (102069608): serine/threonine-protein phosphatase 2A catalytic subunit beta isoform [K04382; EC 3.1.3.16]
- PPP2CA (102062881): serine/threonine-protein phosphatase 2A catalytic subunit alpha isoform [K04382; EC 3.1.3.16]
- PPP2R2D (102065232): serine/threonine-protein phosphatase 2A 55 kDa regulatory subunit B delta isoform [K04354]
- PPP2R2B (102072610): serine/threonine-protein phosphatase 2A 55 kDa regulatory subunit B beta isoform [K04354]
- PPP2R2A (102069016): serine/threonine-protein phosphatase 2A 55 kDa regulatory subunit B alpha isoform isoform X1 [K04354]
- PPP2R2C (102066125): protein phosphatase 2, regulatory subunit B, gamma isoform X5 [K04354]
- PARD3 (102061025): partitioning defective 3 homolog isoform X2 [K04237]
- TIAM1 (102071136): T-lymphoma invasion and metastasis-inducing protein 1 [K05731]
- TJP1 (102061658): tight junction protein ZO-1 isoform X2 [K05701]
- TJAP1 (102062170): tight junction-associated protein 1 isoform X1 [K06105]
- DLG2 (102061205): disks large homolog 2 [K12075]
- DLG3 (102065389): disks large homolog 3 [K21098]
- NEDD4 (102064925): E3 ubiquitin-protein ligase NEDD4 isoform X3 [K10591; EC 2.3.2.26]
- NEDD4L (102073785): E3 ubiquitin-protein ligase NEDD4-like isoform X6 [K13305; EC 2.3.2.26]
- CGN (102069671): cingulin [K06102]
- CGNL1 (102063243): cingulin-like protein 1 isoform X1 [K21110]
- RHOA (102063234): transforming protein RhoA [K04513]
- GATA4 (102068838): transcription factor GATA-4 isoform X2 [K09183]
- 102062050: MARVEL domain-containing protein 3 [K21099]
- MARVELD3 (106629826): MARVEL domain-containing protein 3 [K21099]
- MAP3K1 (102064872): mitogen-activated protein kinase kinase kinase 1 [K04416; EC 2.7.11.25]
- MAPK8 (102060543): mitogen-activated protein kinase 8 isoform X3 [K04440; EC 2.7.11.24]
- MAPK9 (102068975): mitogen-activated protein kinase 9 isoform X1 [K04440; EC 2.7.11.24]
- MAPK10 (102070887): mitogen-activated protein kinase 10 isoform X1 [K04440; EC 2.7.11.24]
- JUN (102064401): transcription factor AP-1 [K04448]
- 102062032: T-cell surface glycoprotein CD1b-3-like [K06448]
- CFTR (102064789): cystic fibrosis transmembrane conductance regulator [K05031; EC 5.6.1.6]
- YBX3 (102073208): Y-box-binding protein 3 [K06099]
- PCNA (113460521): proliferating cell nuclear antigen isoform X1 [K04802]
- CCND1 (102063435): G1/S-specific cyclin-D1 isoform X1 [K04503]
- ERBB2 (102064221): receptor tyrosine-protein kinase erbB-2 [K05083; EC 2.7.10.1]
- HSPA4 (102065358): heat shock 70 kDa protein 4 [K09489]
- EZR (102073994): ezrin [K08007]
- RDX (102063467): radixin isoform X1 [K05762]
- MSN (102065586): moesin isoform X1 [K05763]
- PRKCE (102065634): protein kinase C epsilon type isoform X1 [K18050; EC 2.7.11.13]
- ACTB (102067189): actin, cytoplasmic 1 [K05692]
- CACNA1D (102066654): voltage-dependent L-type calcium channel subunit alpha-1D isoform X1 [K04851]
- MAP3K5 (102060991): mitogen-activated protein kinase kinase kinase 5 [K04426; EC 2.7.11.25]
- SRC (102073993): proto-oncogene tyrosine-protein kinase Src isoform X1 [K05704; EC 2.7.10.2]
- 102066274: hematopoietic lineage cell-specific protein [K06106]
- CTTN (102064425): src substrate cortactin isoform X1 [K06106]
- ACTR2 (102061731): actin-related protein 2 isoform X1 [K17260]
- ACTR3 (102063484): actin-related protein 3 [K18584]
- ACTR3B (102066702): actin-related protein 3B [K18584]
- ARPC1A (102068026): actin-related protein 2/3 complex subunit 1A [K05757]
- ARPC1B (102068327): actin-related protein 2/3 complex subunit 1B [K05757]
- ARPC2 (102060742): actin-related protein 2/3 complex subunit 2 [K05758]
- ARPC3 (102069594): actin-related protein 2/3 complex subunit 3 [K05756]
- ARPC4 (106629457): actin-related protein 2/3 complex subunit 4 [K05755]
- ARPC5 (102063241): actin-related protein 2/3 complex subunit 5 [K05754]
- ARPC5L (102060520): actin-related protein 2/3 complex subunit 5-like protein [K05754]
- WHAMM (102071816): WASP homolog-associated protein with actin, membranes and microtubules [K20479]
- PRKACB (102068791): cAMP-dependent protein kinase catalytic subunit beta isoform X1 [K04345; EC 2.7.11.11]
- ARHGEF18 (102068954): rho guanine nucleotide exchange factor 18 isoform X2 [K21066]
- ROCK1 (102065165): rho-associated protein kinase 1 isoform X2 [K04514; EC 2.7.11.39]
- ROCK2 (102074600): rho-associated protein kinase 2 isoform X1 [K17388; EC 2.7.11.39]
- MYL2 (102072489): myosin regulatory light chain 2, ventricular/cardiac muscle isoform [K10351]
- EPB41L4B (102064509): band 4.1-like protein 4B isoform X1 [K21111]
- STK11 (102072162): serine/threonine-protein kinase STK11 [K07298; EC 2.7.11.1]
- PRKAA1 (102067793): 5'-AMP-activated protein kinase catalytic subunit alpha-1 [K07198; EC 2.7.11.31]
- PRKAA2 (102063815): 5'-AMP-activated protein kinase catalytic subunit alpha-2 [K07198; EC 2.7.11.31]
- PRKAB1 (102075256): 5'-AMP-activated protein kinase subunit beta-1 [K07199]
- PRKAB2 (102067496): 5'-AMP-activated protein kinase subunit beta-2 isoform X1 [K07199]
- PRKAG1 (102074575): 5'-AMP-activated protein kinase subunit gamma-1 [K07200]
- PRKAG3 (102062112): 5'-AMP-activated protein kinase subunit gamma-3 [K07200]
- PRKAG2 (102067698): 5'-AMP-activated protein kinase subunit gamma-2 isoform X2 [K07200]
- MYH11 (102067479): myosin-11 isoform X1 [K10352]
- MYH9 (102068886): myosin-9 isoform X2 [K10352]
- MYH10 (102063100): myosin-10 isoform X1 [K10352]
- MYL9 (102070862): myosin regulatory light polypeptide 9 [K12755]
- 102074826: myosin regulatory light chain 2, smooth muscle minor isoform [K12757]
- 102075006: myosin regulatory light chain 2, smooth muscle minor isoform isoform X1 [K12757]
- IGSF5 (102063795): immunoglobulin superfamily member 5 [K06786]
- MAGI1 (102070245): membrane-associated guanylate kinase, WW and PDZ domain-containing protein 1 isoform X1 [K05631]
- SYNPO (106629243): synaptopodin [K21112]
- ACTN1 (102060961): alpha-actinin-1 isoform X2 [K05699]
- MICALL2 (102062119): MICAL-like protein 2 [K21068]
- RAB8A (102061805): ras-related protein Rab-8A [K07901]
- RAB8B (102066546): ras-related protein Rab-8B [K07902]
- RAPGEF6 (102061641): rap guanine nucleotide exchange factor 6 isoform X6 [K08020]
- RAP1A (102070962): ras-related protein Rap-1A [K04353]
- ITGB1 (102060850): integrin beta-1 [K05719]
- AFDN (102070772): afadin isoform X1 [K05702]
- TJP2 (102073763): tight junction protein ZO-2 isoform X3 [K06098]
- RAPGEF2 (102072245): rap guanine nucleotide exchange factor 2 isoform X1 [K08018]
- RAP2C (102062422): ras-related protein Rap-2c [K07839]
- MARVELD2 (102066036): MARVEL domain-containing protein 2 [K17291]
- 102066736: tubulin alpha-1C chain [K07374]
- TUBA8 (102068972): tubulin alpha-8 chain [K07374]
- 102060707: tubulin alpha-3 chain [K07374]
- 102067954: tubulin alpha-5 chain [K07374]
- 102068137: LOW QUALITY PROTEIN: tubulin alpha-4A chain [K07374]
